miR-101a-3p.2/101b-3p.1/101b-3p.2 (seed UACAGUA)
Mus musculus, TargetScanHuman 8.0

Members: mmu-miR-101a-3p.2 GUACAGUACUGUGAUAACUGA; mmu-miR-101b-3p.1 GUACAGUACUGUGAUAGCU; mmu-miR-101b-3p.2 GUACAGUACUGUGAUAGCUGA

Method: default predictions from seed matches in 3' UTRs; a lower score predicts stronger repression; sites lie in this species' sequence aligned to the human 3' UTR, and genes are matched by the human symbol

Cumulative weighted context++ score -0.4 or lower (22):
Abhd17b, Abtb2, Arg2, Atp1b1, C3orf58, Capza2, Cox7c, Gclc, Gpr183, Hdgfl3, Igip, Kif2a, Mycn, Nlk, Prok2, Rasl11a, Snn, Sumo3, Ube2d1, Uchl3, Zfp800, Zfp804a

Score from -0.4 to -0.2 (124):
- AC068987.1
- Aebp2 (AE binding protein 2)
- Ap1g1 (adaptor protein complex AP-1, gamma 1 subunit)
- App (amyloid beta precursor protein)
- Arsj (arylsulfatase J)
- Aspn (asporin)
- Atp5mc2 (ATP synthase membrane subunit c locus 2)
- AW554918 (expressed sequence AW554918)
- Bicra (BRD4 interacting chromatin remodeling complex associated protein)
- Brpf1 (bromodomain and PHD finger containing, 1)
- Bzw1 (basic leucine zipper and W2 domains 1)
- C10orf88
- C19orf73
- Camk2n1 (calcium/calmodulin-dependent protein kinase II inhibitor 1)
- Camsap2 (calmodulin regulated spectrin-associated protein family, member 2)
- Cav3 (caveolin 3)
- Ccng2 (cyclin G2)
- Cdc14a (CDC14 cell division cycle 14A)
- Cdyl (chromodomain protein, Y chromosome-like)
- Cftr (CF transmembrane conductance regulator)
- Chchd4 (coiled-coil-helix-coiled-coil-helix domain containing 4)
- Col10a1 (collagen, type X, alpha 1)
- Cpeb1 (cytoplasmic polyadenylation element binding protein 1)
- Crebzf (CREB/ATF bZIP transcription factor)
- CXorf23
- Cxxc5 (CXXC finger 5)
- Dpy30 (dpy-30, histone methyltransferase complex regulatory subunit)
- E2f8 (E2F transcription factor 8)
- Ehmt1 (euchromatic histone methyltransferase 1)
- Eif4g2 (eukaryotic translation initiation factor 4, gamma 2)
- Elf5 (E74-like factor 5)
- Epn2 (epsin 2)
- Etv1 (ets variant 1)
- Ezh2 (enhancer of zeste 2 polycomb repressive complex 2 subunit)
- Fam204a (family with sequence similarity 204, member A)
- Fam222b (family with sequence similarity 222, member B)
- Fbn2 (fibrillin 2)
- Fbxo32 (F-box protein 32)
- Fbxw11 (F-box and WD-40 domain protein 11)
- Flrt3 (fibronectin leucine rich transmembrane protein 3)
- Fmr1 (fragile X messenger ribonucleoprotein 1)
- Galnt3 (polypeptide N-acetylgalactosaminyltransferase 3)
- Gja1 (gap junction protein, alpha 1)
- Gpr85 (G protein-coupled receptor 85)
- Herpud1 (homocysteine-inducible, endoplasmic reticulum stress-inducible, ubiquitin-like domain member 1)
- Hnrnpab (heterogeneous nuclear ribonucleoprotein A/B)
- HSPE1-MOB4
- Htra3 (HtrA serine peptidase 3)
- Id4 (inhibitor of DNA binding 4)
- Ikzf4 (IKAROS family zinc finger 4)
- Ino80d (INO80 complex subunit D)
- Ipo8 (importin 8)
- Jam3 (junction adhesion molecule 3)
- Khdrbs2 (KH domain containing, RNA binding, signal transduction associated 2)
- Kpna3 (karyopherin subunit alpha 3)
- Lhx1 (LIM homeobox protein 1)
- Map7d1 (MAP7 domain containing 1)
- Marcksl1 (MARCKS-like 1)
- Mbnl1 (muscleblind like splicing regulator 1)
- Mbnl3 (muscleblind like splicing factor 3)
- Mdga2 (MAM domain containing glycosylphosphatidylinositol anchor 2)
- Mef2a (myocyte enhancer factor 2A)
- Meis2 (Meis homeobox 2)
- Mob4 (MOB family member 4, phocein)
- Morn4 (MORN repeat containing 4)
- Msx1 (msh homeobox 1)
- Mycl (Mycl proto-oncogene, bHLH transcription factor)
- Ndrg3 (N-myc downstream regulated gene 3)
- Nek7 (NIMA (never in mitosis gene a)-related expressed kinase 7)
- Neurod1 (neurogenic differentiation 1)
- Nid2 (nidogen 2)
- Nova1 (NOVA alternative splicing regulator 1)
- Nr2f2 (nuclear receptor subfamily 2, group F, member 2)
- Nup37 (nucleoporin 37)
- Nyap2 (neuronal tyrosine-phophorylated phosphoinositide 3-kinase adaptor 2)
- Ostf1 (osteoclast stimulating factor 1)
- Pafah1b1 (platelet-activating factor acetylhydrolase, isoform 1b, subunit 1)
- Pank1 (pantothenate kinase 1)
- Paxbp1 (PAX3 and PAX7 binding protein 1)
- Pcdh18 (protocadherin 18)
- Pex5 (peroxisomal biogenesis factor 5)
- Phf3 (PHD finger protein 3)
- Phlda1 (pleckstrin homology like domain, family A, member 1)
- Pip4p2 (phosphatidylinositol-4,5-bisphosphate 4-phosphatase 2)
- Pip5k1b (phosphatidylinositol-4-phosphate 5-kinase, type 1 beta)
- Pnma1 (paraneoplastic antigen MA1)
- Ppfia1 (protein tyrosine phosphatase, receptor type, f polypeptide (PTPRF), interacting protein (liprin), alpha 1)
- Ppih (peptidyl prolyl isomerase H)
- Ppp1r13b (protein phosphatase 1, regulatory subunit 13B)
- Ppp2r2a (protein phosphatase 2, regulatory subunit B, alpha)
- Prdm12 (PR domain containing 12)
- Pthlh (parathyroid hormone-like peptide)
- Ptx3 (pentraxin related gene)
- Pura (purine rich element binding protein A)
- Qki (quaking, KH domain containing RNA binding)
- Rab39b (RAB39B, member RAS oncogene family)
- Ranbp9 (RAN binding protein 9)
- Rasa1 (RAS p21 protein activator 1)
- Rgma (repulsive guidance molecule family member A)
- Rnf139 (ring finger protein 139)
- Robo2 (roundabout guidance receptor 2)
- RP11-176H8.1
- Sap30l (SAP30-like)
- Scamp1 (secretory carrier membrane protein 1)
- Scn8a (sodium channel, voltage-gated, type VIII, alpha)
- Slc25a3 (solute carrier family 25 (mitochondrial carrier, phosphate carrier), member 3)
- SMIM21
- Sorcs3 (sortilin-related VPS10 domain containing receptor 3)
- Sst (somatostatin)
- St18 (suppression of tumorigenicity 18)
- Strn3 (striatin, calmodulin binding protein 3)
- Tfap4 (transcription factor AP4)
- Tgif2 (TGFB-induced factor homeobox 2)
- Thap1 (THAP domain containing, apoptosis associated protein 1)
- Tnfsf11 (tumor necrosis factor (ligand) superfamily, member 11)
- Tspan3 (tetraspanin 3)
- Ube2e1 (ubiquitin-conjugating enzyme E2E 1)
- Ube2g1 (ubiquitin-conjugating enzyme E2G 1)
- Ube2h (ubiquitin-conjugating enzyme E2H)
- Uck2 (uridine-cytidine kinase 2)
- Ylpm1 (YLP motif containing 1)
- Zbtb18 (zinc finger and BTB domain containing 18)
- Zc3h11a (zinc finger CCCH type containing 11A)
- Zdhhc21 (zinc finger, DHHC domain containing 21)

Score weaker than -0.2, or not scored (692):
Abca1, Abcb11, Abcc5, Abhd17c, Abhd2, Abi2, Acsl4, Acsl6, Acvr1b, Acvr1c, Acvr2b, Adamts17, Adamts19, Adamtsl3, Adrb1, Afap1, Afdn, Agfg1, Ago3, Ajap1, Akap13, AL162407.1, Alcam, Aldh1a3, Ammecr1,
Ankrd11, Ankrd12, Ankrd17, Ankrd52, Anks1, Antxr2, Ap3s1, Apba2, Apc, Aplp2, Appbp2, Arf1, Arhgap26, Arhgdib, Arhgef3, Arid1a, Arid2, Arid4b, Arid5b, Arpc4, Arrdc3, Asap1, Ash1l, Astn1, Atad2b,
Atp1b2, Atp2b1, Atp2b2, Atp6v1a, Atp8a1, Atrx, Atxn1, Atxn1l, Axin2, Azin1, B3galnt2, Bach2, Baz2b, Bbc3, Bbx, Bcl2l11, Bcl9, Bdnf, Begain, Bicd2, Bltp3b, Bmpr1b, Bnc2, Brsk2, Btbd3,
Bub3, C11orf30, C16orf52, C16orf72, C6orf62, C7orf55-LUC7L2, Cacnb2, Cadm1, Calcrl, Calml4, Castor2, Cbfa2t2, Cbx4, Ccdc71l, Ccdc85a, Ccnt2, Cd81, Cdc42ep3, Cdh20, Cdh5, Cdh6, Cdh8, Cdk17, Cdk8, Cebpa,
Celf2, Cep350, Chodl, Chsy1, Cilk1, Clk4, Cmip, Cog5, Cpeb2, Cpne4, Creb1, Crebrf, Crispld1, Crtc3, Csnk1a1, Ctbp1, Ctbp2, Ctdspl, Ctdspl2, Cttnbp2, Cul4b, Cxxc4, Dab2ip, Dact1, Dact3,
Dcaf7, Dcbld2, Dcp2, Ddit4, Dgcr2, Dgki, Dido1, Dip2b, Dip2c, Dlc1, Dlg5, Dlgap3, Dmd, Dmxl2, Dnajc2, Dnmt3a, Dock3, Dr1, Drp2, Dstyk, Dtna, Dusp1, Dusp16, Dyrk1a, Dyrk2,
Ebf1, Ebf2, Ece1, Eea1, Efna5, Efnb2, Eif4e, Eif5, Eif5a2, Eif5b, Elavl2, Elfn2, Elovl5, Emc7, Emp1, Emp2, Enah, Epc2, Epha7, Erbb4, Erlin1, Ero1a, Esco1, Ets1, Evx2,
Fam168a, Fam199x, Fam222a, Fam53b, Fam76b, Fat4, Fbn1, Fbxl3, Fbxw7, Fem1c, Fign, Filip1l, Flrt2, Fmn2, Fmnl2, Fndc3a, Fos, Fosl2, Foxg1, Foxm1, Foxp1, Foxp2, Frs2, Fryl, Fubp1,
Fubp3, Fzd2, Fzd4, Fzd6, G3bp1, Gabrb1, Gabrb2, Gata3, Gdf10, Get4, Glcci1, Glrx5, Glul, Gnai3, Golga4, Gpcpd1, Gpd1l, Gpr27, Gpr50, Greb1l, Gria2, Grm1, Gsk3b, Hapln1, Hcn4,
Hdac9, Heg1, Hey2, Hgf, Hipk3, Hivep3, Hmgcr, Hnf1b, Hnrnpa3, Hnrnpf, Hnrnph2, Hnrnpk, Hnrnpu, Homer1, Hs2st1, Hsp90b1, Hspd1, Hvcn1, Hycc2, Idh2, Iffo2, Igf2r, Igfbp5, Igsf10, Il6st,
Ina, Irf2bpl, Irs1, Itgb3bp, Itgb8, Itprid2, Jak2, Jakmip2, Jakmip3, Jdp2, Jmy, Jph1, Kat6a, Kat6b, Kat7, Kbtbd2, Kbtbd8, Kcna1, Kcnc4, Kcnh7, Kdm3a, Kdm6a, Kdm6b, Kdm7a, KIAA1467,
Kitl, Klf12, Klf3, Klf6, Klf7, Klf9, Kmt2e, Kpna6, Lancl3, Larp1, Lcor, Ldlrad4, Letmd1, Lhx9, Lifr, Lmo3, Lmtk2, Lratd1, Lrch2, Lrig2, Lrrc39, Lrrn1, Lrrtm2, Luc7l2, Mafk,
Magi1, Magi2, Maml3, Map3k4, Map3k8, Map3k9, Mapk6, Mapk8, Marchf3, Marchf7, Mark1, Mbd2, Mbd5, Mbnl2, Mboat2, Mbtd1, Mbtps2, Mcf2l, Mecp2, Med12l, Med13, Med14, Mef2d, Megf9, Met,
Metap1, Mex3b, Mgat5, Mgrn1, Mier1, Mindy2, Mitf, Mlec, Mmp15, Mrgbp, Mrtfb, Msi1, Mtdh, Mtmr2, Mtor, Mtss2, Mtx3, Myb, Myo1e, Myo5b, Myo9a, Naa15, Naa30, Nacc1, Nacc2,
Nanos1, Nav3, Ncam2, Ncoa1, Ndfip1, Ndrg4, Nectin3, Nfasc, Nfib, Nhlrc2, Nkrf, Nog, Npas3, Npnt, Nptx1, Nr1d2, Nr3c1, Nr3c2, Nr5a2, Nr6a1, Nrep, Nrk, Nrxn3, Nsd1, Nufip2,
Nup42, Nxph1, Osbpl1a, Otud3, Otud4, Pak5, Pakap, Pals1, Panx2, Papolg, Pappa, Pappa2, Pax5, Pax8, Pbx3, Pcdh10, Pcdh7, Pcf11, Pcgf5, Pcsk5, Pde4a, Pde4d, Pde7a, Pds5b, Pex11b,
Pex7, Phf20l1, Phf6, Phtf2, Pi15, Piezo1, Pik3c2a, Pik3c2b, Pikfyve, Pim1, Pip5k1c, Pkn2, Pknox1, Plcb1, Plekhg1, Plekhm3, Plxnc1, Pnrc1, Pou2f1, Pou6f2, Ppargc1a, Ppargc1b, Ppfia4, Ppp1cb, Ppp1r12a,
Ppp1r16b, Ppp2r5e, Ppp3ca, Ppp3r1, Ppp4r3b, Pptc7, Prickle1, Prkaa1, Prkce, Prlr, Proser1, Proser2, Prox1, Prrc2c, Prrt4, Psd2, Psmb5, Ptch1, Ptgs2, Ptpn13, Ptpn5, Ptpn9, Ptprj, Pum2, Purb,
Pygo1, R3hdm2, Rab11fip1, Rab14, Rab1a, Rab5a, Rai1, Ralgps1, Rap1a, Rap1b, Rap2b, Rap2c, Rasal2, Rasd2, Rasl11b, Rbbp6, Rbbp7, Rbl2, Rbm24, Rbm25, Rbm27, Rbm47, Rev3l, Rfx3, Rfx7,
Rgl1, Rin2, Rmnd5a, Rmnd5b, Rnf11, Rnf111, Rnf38, Rnf44, Rock2, Rora, RP1-170O19.20, RP11-315D16.2, RPL36A-HNRNPH2, Rps6, Rps6ka5, Rreb1, Rsbn1l, Rspo2, Rtn2, Runx1, Runx1t1, Runx3, Rxrb, Sall1, Satb1,
Scn1a, Scrib, Sel1l, Sestd1, Setd5, Sgk1, Sh2b3, Sh3pxd2a, Shank2, Shisa6, Sik1, Sik2, Sinhcaf, Six3, Six4, Skp1, Slain2, Slc12a2, Slc19a2, Slc1a1, Slc20a2, Slc23a2, Slc35a2, Slc35a3, Slc39a14,
Slc44a1, Slc4a10, Slc4a4, Slc7a2, Slc8a1, Slco4c1, Smap1, Smarca1, Smarca2, Smarca4, Smc3, Smoc1, Snap91, Socs2, Socs5, Socs7, Son, Sorbs1, Sorl1, Sox1, Sox11, Sox13, Sox6, Sox7, Sox9,
Sp4, Spag9, Spata2, Spred1, Sptbn1, Srf, Srpk2, Srrm4, Srsf1, Srsf10, Ssh1, Ssx2ip, St6gal2, St6galnac3, Stat6, Stc1, Stmn1, Stox2, Strbp, Strn, Stx16, Stx7, Sult4a1, Syncrip, Syngap1,
Tab2, Tab3, Tal1, Tanc1, Tanc2, Taok1, Tbc1d14, Tbc1d19, Tbl1xr1, Tbx1, Tbx20, Tcf4, Tead1, Tek, Tenm3, Tet2, Tet3, Tgfbr1, Tgfbr3, Tgif1, Thbs1, Thsd7b, Tia1, Timp3, Tm9sf3,
Tmed5, Tmem132d, Tmem161b, Tmem196, Tmem65, Tnik, Tnpo1, Tnrc18, Tnrc6a, Tnrc6b, Togaram1, Top1, Trappc8, Trib1, Trim44, Trim63, Trio, Trp53inp1, Trp53inp2, Tsc22d2, Tshz2, Tshz3, Tspan12, Tspan5, Ttn,
Tulp4, Uba2, Uba6, Ube2a, Ube2d2a, Ubn2, Ubr3, Ubr5, Uhmk1, Unc45a, Unc79, Usp31, Usp38, Usp42, Usp46, Usp47, Utrn, Uty, Vcan, Vkorc1l1, Vldlr, Vps4b, Wac, Wdr82, Wee1,
Wnk3, Wsb1, Xylt1, Ywhae, Ywhaz, Zbtb10, Zbtb20, Zbtb21, Zbtb34, Zbtb38, Zbtb49, Zbtb7a, Zbtb7c, Zc3h12c, Zc3h4, Zcchc2, Zeb1, Zeb2, Zfand3, Zfand4, Zfhx3, Zfhx4, Zfp148, Zfp207, Zfp24,
Zfp367, Zfp36l2, Zfp462, Zfp618, Zfp638, Zfp652, Zfp704, Zfp746, Zfp827, Zfx, ZFY, Zkscan1, ZNF469, Znrf2, Znrf3, Zswim5, Zswim6
